Organism: Rubrobacter xylanophilus DSM 9941. Proteins placed by automatic annotation (unreviewed entries).

Sub-pathway: 2-oxobutanoate from pyruvate
Step 1 of 3: (R)-citramalate synthase (EC 2.3.3.21). Genes: Rxyl_3131 (Q1ARE0)
  pyruvate + acetyl-CoA + H2O = (3R)-citramalate + CoA + H(+) [RHEA:19045]

Sub-pathway: L-isoleucine from 2-oxobutanoate
Step 1 of 4: acetolactate synthase (EC 2.2.1.6). Genes: Rxyl_3125 (Q1ARE6)
  2 pyruvate + H(+) = (2S)-2-acetolactate + CO2 [RHEA:25249]
Step 3 of 4: dihydroxy-acid dehydratase (EC 4.2.1.9). Genes: ilvD (Rxyl_1326, Q1AWD8)
  (2R,3R)-2,3-dihydroxy-3-methylpentanoate = (S)-3-methyl-2-oxopentanoate + H2O [RHEA:27694]
  (2R)-2,3-dihydroxy-3-methylbutanoate = 3-methyl-2-oxobutanoate + H2O [RHEA:24809]
Step 4 of 4: branched-chain-amino-acid transaminase (EC 2.6.1.42). Genes: ilvE (Rxyl_3128, Q1ARE3)
  L-isoleucine + 2-oxoglutarate = (S)-3-methyl-2-oxopentanoate + L-glutamate [RHEA:24801]
  L-valine + 2-oxoglutarate = 3-methyl-2-oxobutanoate + L-glutamate [RHEA:24813]
  L-leucine + 2-oxoglutarate = 4-methyl-2-oxopentanoate + L-glutamate [RHEA:18321]

Pathway: L-isoleucine biosynthesis (amino-acid biosynthesis) in Rubrobacter xylanophilus DSM 9941.
